Sulfur relay system - Henningerozyma blattae
KEGG pathway tbl04122
Organism: Henningerozyma blattae (Eukaryotes > Fungi > Ascomycetes > Saccharomycetes)
The steps and any description are KEGG's general ones. This genome's genes are matched to them by orthology.
Class: Genetic Information Processing > Folding, sorting and degradation

Ubiquitin and ubiquitin-like proteins (Ubls) are signalling messengers that control many cellular functions, such as cell proliferation, apoptosis, and DNA repair. It is suggested that Ub-protein modification evolved from prokaryotic sulfurtransfer systems. Molybdenum cofactor (Moco) and thiamin are sulfur-containing cofactors whose biosynthesis includes a key sulfur transfer step that uses unique sulfur carrier proteins, MoaD and ThiS. Ubiquitin, MoaD, and ThiS are all structurally related proteins whose C-termini are activated through adenylation by homologous E1-like enzymes. s2T biosynthesis may share similar chemistry with Moco and thiamin synthesis. In Saccharomyces cerevisiae, Urm1 and Uba4 function as part of a ubl protein conjugation system, though they have sequence homology to bacterial sulfur-transfer enzymes and the ability to function in sulfur transfer.

Interactions and regulation (reference wiring, genes placed by orthology)
  Key: -> activation, -| inhibition, => induced expression, =| repressed expression, --- binding, -+- dissociation, ..> indirect effect, -/- lost interaction, ... state change.
  TBLA0C01250 -> TBLA0D01330
  TBLA0D01330 -> TBLA0A03670
  TBLA0C04940 -> TBLA0C05540
  TBLA0C01250 -> TBLA0A03670
  TBLA0F01420 -> TBLA0A03670; TBLA0H01350

Genes
  TBLA0C01250 (TBLA_0C01250): hypothetical protein [K04487; EC 2.8.1.7]
  TBLA0D01330 (TBLA_0D01330): hypothetical protein [K01011; EC 2.8.1.1, 2.8.1.2]
  TBLA0F01420 (TBLA_0F01420): hypothetical protein [K12161]
  TBLA0A03670 (TBLA_0A03670): hypothetical protein [K11996; EC 2.7.7.80, 2.8.1.11]
  TBLA0C04940 (TBLA_0C04940): hypothetical protein [K14168; EC 2.7.7.-]
  TBLA0C05540 (TBLA_0C05540): hypothetical protein [K14169]
  TBLA0H01350 (TBLA_0H01350): hypothetical protein [K14171; EC 1.11.1.24]
